A KEGG organism pathway
Organism: Mesobacillus subterraneus (Prokaryotes > Bacteria > Bacilli > Mesobacillus)
Genes are placed on KEGG's reference pathway by orthology. The organism may not use every step.

Reactions:
  5-Oxopentanoate <=> Glutarate. 5-Oxopentanoate + NAD+ + H2O <=> Glutarate + NADH + H+ (R02401, EC 1.2.1.20). Catalysed by succinate-semialdehyde dehydrogenase / glutarate-semialdehyde dehydrogenase: LC048_19835.
  Crotonoyl-CoA => (S)-3-Hydroxybutanoyl-CoA. (S)-3-Hydroxybutanoyl-CoA <=> Crotonoyl-CoA + H2O (R03026, EC 4.2.1.17). Catalysed by enoyl-CoA hydratase: LC048_12290.
  Acetoacetyl-CoA => Acetyl-CoA. 2 Acetyl-CoA <=> CoA + Acetoacetyl-CoA (R00238, EC 2.3.1.9). Catalysed by acetyl-CoA C-acetyltransferase: LC048_02240, LC048_05965, LC048_11005.
  [Dihydrolipoyllysine-residue succinyltransferase] S-glutaryldihydrolipoyllysine => Glutaryl-CoA. Glutaryl-CoA + Enzyme N6-(dihydrolipoyl)lysine <=> CoA + [Dihydrolipoyllysine-residue succinyltransferase] S-glutaryldihydrolipoyllysine (R02571, EC 2.3.1.61). Catalysed by 2-oxoglutarate dehydrogenase E2 component (dihydrolipoamide succinyltransferase): odhB (LC048_07935).
  Enzyme N6-(dihydrolipoyl)lysine => Enzyme N6-(lipoyl)lysine. Enzyme N6-(dihydrolipoyl)lysine + NAD+ <=> Enzyme N6-(lipoyl)lysine + NADH + H+ (R07618, EC 1.8.1.4). Catalysed by dihydrolipoyl dehydrogenase: lpdA (LC048_05725), lpdA (LC048_14060).
  L-Lysine <=> (3S)-3,6-Diaminohexanoate (R00461, EC 5.4.3.2). Catalysed by lysine 2,3-aminomutase: ablA (LC048_07255).
  Acetoacetate + Butanoyl-CoA => Acetoacetyl-CoA. Butanoyl-CoA + Acetoacetate <=> Butanoic acid + Acetoacetyl-CoA (R01365, EC 2.8.3.9). Catalysed by acetate CoA/acetoacetate CoA-transferase alpha subunit: LC048_07180; acetate CoA/acetoacetate CoA-transferase beta subunit: LC048_07185.
  D-Lysine <=> 6-Amino-2-oxohexanoate. D-Lysine + 2-Oxo acid <=> 6-Amino-2-oxohexanoate + D-Amino acid (R02851, EC 2.6.1.21). Catalysed by D-alanine transaminase: dat (LC048_03365).
  4-Trimethylammoniobutanal => 4-Trimethylammoniobutanoate. 4-Trimethylammoniobutanal + NAD+ + H2O <=> 4-Trimethylammoniobutanoate + NADH + H+ (R03283, EC 1.2.1.3). Catalysed by aldehyde dehydrogenase (NAD+): LC048_10885, LC048_12280.

Name of this pathway: Lysine degradation - Mesobacillus subterraneus
KEGG pathway msut00310
Class: Metabolism > Amino acid metabolism
